16bestgem Scytosiphon promiscuus MALE: NADPH to cytochrome c oxidase via plastocyanin
Organism: Scytosiphon promiscuus
3 reactions and 12 genes.

reaction | equation | compartment | EC | gene rule | PMID
1.18.1.2-RXN: ferredoxin-NADP+ reductase | NADP+ + H+ + 2 a reduced ferredoxin [iron-sulfur] cluster <-> 2 an oxidized ferredoxin [iron-sulfur] cluster + NADPH | extracellular | - | (S_promiscuus_M_contig13_2276_1) or (S_promiscuus_M_contig36_11134_1) or (S_promiscuus_M_contig36_11134_1 and S_promiscuus_M_contig31_9843_1) or (S_promiscuus_M_contig13_2185_1) or (S_promiscuus_M_contig31_9843_1) | -
PLASTOQUINOL--PLASTOCYANIN-REDUCTASE-RXN: Q-cycle | a plastoquinol [cytosol] + 2 an oxidized plastocyanin [cytosol] + 2 H+ [extracellular] -> a plastoquinone [cytosol] + 2 a reduced plastocyanin [cytosol] + 4 H+ [cytosol] | several | - | (S_promiscuus_M_contig49_14162_1) or (S_promiscuus_M_contig55_15611_1) or (S_promiscuus_M_contig49_14162_1 and S_promiscuus_M_contig55_15611_1) | -
RXN1YI0-22: cytochrome-c oxidase | 4 a reduced plastocyanin [cytosol] + dioxygen [extracellular] + 8 H+ [extracellular] -> 4 H+ [cytosol] + 4 an oxidized plastocyanin [cytosol] + 2 H2O [extracellular] | several | - | (S_promiscuus_M_contig43_13390_1) or (S_promiscuus_M_contig19_4638_1) or (S_promiscuus_M_contig10_979_1) or (S_promiscuus_M_contig98_19199_1) or (S_promiscuus_M_contig36_11164_1) or (S_promiscuus_M_contig98_19205_1) | -